urea degradation II

Organism: Citrullus lanatus subsp. vulgaris cv. Charleston Gray
Source: WatermelonCyc enzyme list, placed on PMN pathways by enzyme name (computationally predicted pathway/genome database)

Reaction steps:
1. 2 H+ + urea + H2O => 2 ammonium + CO2 (EC 3.5.1.5; UREASE-RXN)
   enzyme: urease, encoded by CLCG11G013850

Genes (1): CLCG11G013850

Identifier: PWY-5704
Pathway class: Urea Degradation
Evidence in the reference record: computational

Summary (from the reference record of this pathway):
Many organisms possess enzymes for the transformation of urea into ammonia and CO2. and urea carboxylase, respectively. urease catalyzes the ATP independent cleavage of the amide bonds of urea, forming ammonia and CO2 in a single step. Ureases have been described in plants, fungi, and bacteria, and have been extensively characterized. This enzyme is nickel dependent, and a number of accessory proteins are necessary for formation of the active enzyme [PMID 12896998, 17205208]. The enzyme is particularly important for the human pathogen Helicobacter pylori, which uses ammonia production by urease for raising the pH in its microenvironment, as well as for controlling the pH homeostasis within the cell [PMID 17464061]. In that organism, urease accounts for 10–15% of the total protein content of the cell [PMID 9155571]. The other route of urea conversion, catalyzed by urea carboxylase, has been reported for yeast, algae [PMID 5679987, 4556303, 6753831] and some bacteria [PMID 15090492]. It is described in urea degradation I.
